One subsystem of EMBL GEMs Porphyromonas cangingivalis JCM 15983, a genome-scale metabolic model of Porphyromonas cangingivalis JCM 15983: 17 reactions and 12 genes.
The model file names no subsystems; reactions are grouped by the subsystem or pathway that their identifiers have in BiGG, VMH, KEGG or MetaCyc, so a group may be only a fragment of its pathway.

- L-Aspartate + GTP + IMP -> N6-(1,2-Dicarboxyethyl)-AMP + GDP + 2 H+ + Phosphate in the cytosol. Adenylosuccinate synthase (EC 6.3.4.4), no gene assigned.
- N6-(1,2-Dicarboxyethyl)-AMP <-> AMP + Fumarate in the cytosol. Adenylsuccinate lyase (EC 4.3.2.2), encoded by WP_025838916.1.
- (S)-2-[5-Amino-1-(5-phospho-D-ribosyl)imidazole-4-carboxamido]succinate <-> 5-Amino-1-(5-Phospho-D-ribosyl)imidazole-4-carboxamide + Fumarate in the cytosol. Adenylosuccinate lyase (EC 4.3.2.2), encoded by WP_025838916.1.
- 10-Formyltetrahydrofolate + 5-Amino-1-(5-Phospho-D-ribosyl)imidazole-4-carboxamide <-> 5-Formamido-1-(5-phospho-D-ribosyl)imidazole-4-carboxamide + 5,6,7,8-Tetrahydrofolate in the cytosol. Phosphoribosylaminoimidazolecarboxamide formyltransferase (EC 2.1.2.3), encoded by WP_025837822.1.
- H2O + IMP <-> 5-Formamido-1-(5-phospho-D-ribosyl)imidazole-4-carboxamide in the cytosol. IMP cyclohydrolase (EC 3.5.4.10), encoded by WP_025837822.1.
- 10-Formyltetrahydrofolate + N1-(5-Phospho-D-ribosyl)glycinamide <-> N2-Formyl-N1-(5-phospho-D-ribosyl)glycinamide + H+ + 5,6,7,8-Tetrahydrofolate in the cytosol. Phosphoribosylglycinamide formyltransferase (EC 2.1.2.2), encoded by WP_036853285.1.
- ATP + N2-Formyl-N1-(5-phospho-D-ribosyl)glycinamide + L-Glutamine + H2O -> ADP + 2-(Formamido)-N1-(5-phospho-D-ribosyl)acetamidine + L-Glutamate + H+ + Phosphate in the cytosol. Phosphoribosylformylglycinamidine synthase (EC 6.3.5.3), encoded by WP_025836460.1.
- ATP + 2-(Formamido)-N1-(5-phospho-D-ribosyl)acetamidine -> ADP + 5-amino-1-(5-phospho-D-ribosyl)imidazole + 2 H+ + Phosphate in the cytosol. Phosphoribosylaminoimidazole synthase (EC 6.3.3.1), encoded by WP_051522735.1.
- L-Aspartate + Carbamoyl phosphate -> N-Carbamoyl-L-aspartate + H+ + Phosphate in the cytosol. Aspartate carbamoyltransferase (EC 2.1.3.2), no gene assigned.
- (S)-Dihydroorotate + H2O <-> N-Carbamoyl-L-aspartate + H+ in the cytosol. Dihydroorotase (EC 3.5.2.3), encoded by WP_078735761.1.
- ATP + L-Glutamine + H2O + UTP -> ADP + CTP + L-Glutamate + 2 H+ + Phosphate in the cytosol. CTP synthase (glutamine) (EC 6.3.4.2), encoded by WP_025837710.1.
- (S)-Dihydroorotate + Menaquinone 8 -> Menaquinol 8 + Orotate in the cytosol. Dihydroorotic acid (menaquinone-8), encoded by WP_025837885.1 and WP_025837887.1.
- Orotidine 5'-phosphate + Diphosphate <-> Orotate + 5-Phospho-alpha-D-ribose 1-diphosphate in the cytosol. Orotate phosphoribosyltransferase (EC 2.4.2.10), encoded by WP_025839230.1.
- L-Glutamine + H2O + 5-Phospho-alpha-D-ribose 1-diphosphate -> L-Glutamate + Diphosphate + 5-Phospho-beta-D-ribosylamine in the cytosol. Glutamine phosphoribosyldiphosphate amidotransferase (EC 2.4.2.14), no gene assigned.
- ATP + Glycine + 5-Phospho-beta-D-ribosylamine <-> ADP + N1-(5-Phospho-D-ribosyl)glycinamide + H+ + Phosphate in the cytosol. Phosphoribosylglycinamide synthase (EC 6.3.4.13), no gene assigned.
- H+ + Orotidine 5'-phosphate -> CO2 + UMP in the cytosol. Orotidine-5'-phosphate decarboxylase (EC 4.1.1.23), encoded by WP_025837197.1.
- 5-amino-1-(5-phospho-D-ribosyl)imidazole-4-carboxylate + L-Aspartate + ATP -> (S)-2-[5-Amino-1-(5-phospho-D-ribosyl)imidazole-4-carboxamido]succinate + ADP + H+ + Phosphate in the cytosol. Phosphoribosylaminoimidazolesuccinocarboxamide synthase (EC 6.3.2.6), encoded by WP_025836626.1.

Subsystem: Purine and Pyrimidine Biosynthesis